Dimethylallyl diphosphate biosynthesis in Mariprofundus ferrooxydans PV-1

Class: Isoprenoid biosynthesis. Proteins placed by automatic annotation (unreviewed entries).

Sub-pathway: dimethylallyl diphosphate from (2E)-4-hydroxy-3-methylbutenyl diphosphate
Step 1 of 1: 4-hydroxy-3-methylbut-2-enyl diphosphate reductase (EC 1.17.7.4). Genes: ispH (SPV1_08666, Q0EYT0)
  isopentenyl diphosphate + 2 oxidized [2Fe-2S]-[ferredoxin] + H2O = (2E)-4-hydroxy-3-methylbut-2-enyl diphosphate + 2 reduced [2Fe-2S]-[ferredoxin] + 2 H(+) [RHEA:24488]
  dimethylallyl diphosphate + 2 oxidized [2Fe-2S]-[ferredoxin] + H2O = (2E)-4-hydroxy-3-methylbut-2-enyl diphosphate + 2 reduced [2Fe-2S]-[ferredoxin] + 2 H(+) [RHEA:24825]
